# SPRR2D
Organism: Homo sapiens
Evidence: text mining, prediction, high-throughput screens or automatic expansion of pathway diagrams; not curated as such by hand
Identifier: P22532
Protein name: Small proline-rich protein 2D

Text-mined or predicted regulation:
- Transcription factors without a cited paper, each regulates transcription of SPRR2D: CTCF [PAZAR, DoRothEA confidence D]; FOS [JASPAR, PAZAR, DoRothEA confidence C]

Intercellular roles and location: intracellular